Ornithine biosynthesis

Organism: Phaseolus vulgaris
Source: Plant Reactome R-PVU-1119539; GO: L-ornithine biosynthetic process (GO:0006592)

Inferred computationally, by protein orthology, from the curated rice pathway; names of forms and residue numbers follow that pathway's proteins.

Part of: Amino acid biosynthesis

Steps in order:

(1) L-Glu converts to NAcGlu
L-Glu + Ac-CoA -> NAcGlu + CoA-SH
Takes place in: plastid stroma
Catalysed by: Homologues of Aminoacid-N-acetyltransferase, L-glutamate N-acetyltransferase activity, acting on acetyl-CoA as donor (EC 2.3.1.1)
Where:
  L-Glu = L-glutamate(1-)
  Ac-CoA = acetyl-CoA(4-)
  NAcGlu = N-acetyl-L-glutamic acid
  CoA-SH = coenzyme A(4-)
  Homologues of Aminoacid-N-acetyltransferase = any of LOC137810027, LOC137808214
Leads to: step 2

(2) Conversion of NAcGlu to N-acetylglutamyl phosphate
NAcGlu + ATP -> N-acetylglutamyl-phosphate + ADP
Takes place in: plastid stroma
Catalysed by: PHAVU_009G099600g, acetylglutamate kinase activity (EC 2.7.2.8)
Where:
  N-acetylglutamyl-phosphate = N-acetyl-L-gamma-glutamyl phosphate
Leads to: step 3

(3) Conversion of N-acetylglutamyl phosphate to N-acetyl-L-glutamate-5-semialdehyde
N-acetylglutamyl-phosphate + NADPH -> N-acetyl-L-glutamate 5-semialdehyde + NADP+ + Pi
Takes place in: plastid stroma
Catalysed by: LOC137806112, N-acetyl-gamma-glutamyl-phosphate reductase (NADP+) activity (EC 1.2.1.38)
Where:
  N-acetyl-L-glutamate 5-semialdehyde = 2-acetamido-5-oxopentanoic acid
Leads to: step 4

(4) Conversion of L-Glu to N-acetyl-L-ornithine
L-Glu + N-acetyl-L-glutamate 5-semialdehyde -> N-acetyl-L-ornithine + 2OG
Takes place in: plastid stroma
Catalysed by: WIN1, aspartate-semialdehyde dehydrogenase (NADP+) activity (EC 1.2.1.11)
Where:
  N-acetyl-L-ornithine = N(2)-acetyl-L-ornithine
  2OG = 2-oxoglutarate(2-)
Leads to: step 5
Leads on, in another pathway, to: Synthesis of L-Ornithine catalyzed by acetyltransferase (in Arginine biosynthesis)

(5) Synthesis of L-Ornithine catalyzed by deacetylase
N-acetyl-L-ornithine + H2O -> L-Orn + CH3COO-
Takes place in: plastid stroma
Catalysed by: LOC137810000, acetylornithine deacetylase activity (EC 3.5.1.16)
Where:
  L-Orn = L-ornithinium(1+)
  CH3COO- = acetic acid

Members (6): LOC137806112, LOC137808214, LOC137810000, LOC137810027, PHAVU_009G099600g, WIN1